SLC15A4:TASL-dependent IRF5 activation

Organism: Danio rerio
Source: Reactome R-DRE-9860276; GO: regulation of toll-like receptor signaling pathway (GO:0034121)

Inferred computationally, by protein orthology, from the curated human pathway; names of forms and residue numbers follow that pathway's proteins.

Parent pathway: Toll Like Receptor 7/8 (TLR7/8) Cascade; Toll Like Receptor 9 (TLR9) Cascade

PMID: 37709742, 37863913, 37527038, 31092820, 33560415, 37863876, 32433612

Steps in order:

(1) Dimerization of p-S446-IRF5
Reaction: 2 phospho-irf5 -> p-S446-IRF5:p-S446-IRF5
Location: cytosol
Where:
  phospho-irf5: with O-phospho-L-serine at 446
  p-S446-IRF5:p-S446-IRF5 = complex of 2 phospho-irf5
PMID: 18836453, 25326420
Leads to: step 2

(2) p-S446-IRF5 dimer translocates to the nucleus
Reaction: p-S446-IRF5:p-S446-IRF5 [cytosol] -> p-S446-IRF5:p-S446-IRF5 [nucleoplasm]
PMID: 18836453

Genes (1): irf5